L-phenylalanine biosynthesis in Actibacterium atlanticum

Class: Amino-acid biosynthesis. Proteins placed by automatic annotation (unreviewed entries).

Sub-pathway: phenylpyruvate from prephenate
Step 1 of 1: prephenate dehydratase (EC 4.2.1.51). Genes: ATO10_13509 (A0A058ZK91)
  prephenate + H(+) = 3-phenylpyruvate + CO2 + H2O [RHEA:21648]
